Organism: Egretta garzetta. Proteins placed by automatic annotation (unreviewed entries).

Sub-pathway: N-formimidoyl-L-glutamate from L-histidine
Step 1 of 3: histidine ammonia-lyase (EC 4.3.1.3). Genes: Z169_09273 (A0A091KCQ2)
  L-histidine = trans-urocanate + NH4(+) [RHEA:21232]
Step 2 of 3: urocanate hydratase (EC 4.2.1.49). Genes: Z169_04489 (A0A091J6M0)
  4-imidazolone-5-propanoate = trans-urocanate + H2O [RHEA:13101]
Step 3 of 3: imidazolonepropionase (EC 3.5.2.7). Genes: Z169_09274 (A0A091JLS2)
  4-imidazolone-5-propanoate + H2O = N-formimidoyl-L-glutamate [RHEA:23660]

Not placed at a step:
Other members. Genes: Z169_14951 (A0A091IW18)

Pathway: L-histidine degradation into L-glutamate (amino-acid degradation) in Egretta garzetta.
